Flp/Tad pili in Methylomagnum ishizawai RS11D-Pr

Genome GCF_019670005.1 (Gammaproteobacteria); 1 of 12 orthologous groups present.

- TadD, Flp/Tad pilus assembly pilotin TadD, contains TPR repeats (COG5010): K5658_RS00660 (WP_221065072.1, 1099 aa), K5658_RS00900 (WP_221065122.1, 1802 aa), K5658_RS04160 (WP_221065721.1, 1119 aa), K5658_RS07740 (WP_221066372.1, 456 aa), K5658_RS13325 (WP_221063618.1, 410 aa), K5658_RS17340 (WP_221064341.1, 919 aa), K5658_RS22185 (WP_221067266.1, 2018 aa), K5658_RS24000 (WP_221064169.1, 756 aa)
Not found in this genome: CpaA (COG4960), CpaB (COG3745), CpaC (COG4964), CpaE (COG4963), CpaF (COG4962), Flp (COG3847), RcpB (COG6008), TadB (COG4965), TadC (COG2064), TadE (COG4961), TadF (COG6007)
